1-deoxy-D-xylulose 5-phosphate biosynthesis in Metallibacterium scheffleri

Class: Metabolic intermediate biosynthesis. Proteins placed by automatic annotation (unreviewed entries).

Sub-pathway: 1-deoxy-D-xylulose 5-phosphate from D-glyceraldehyde 3-phosphate and pyruvate
Step 1 of 1: 1-deoxy-D-xylulose-5-phosphate synthase (EC 2.2.1.7). Genes: dxs (B1806_00785, A0A4V3UTV5)
  D-glyceraldehyde 3-phosphate + pyruvate + H(+) = 1-deoxy-D-xylulose 5-phosphate + CO2 [RHEA:12605]
